Pyrimidine metabolism in Pedobacter suwonensis DSM 18130
Subsystem of EMBL GEMs Pedobacter suwonensis DSM 18130, a genome-scale metabolic model of Pedobacter suwonensis DSM 18130. It holds 5 reactions and 4 genes.
The model file names no subsystems; reactions are grouped by the subsystem or pathway that their identifiers have in BiGG, VMH, KEGG or MetaCyc, so a group may be only a fragment of its pathway.

reaction | equation | compartment | EC | gene rule | PMID
DCMP deaminase | DCMP + H+ + H2O ⇌ DUMP + Ammonium | cytosol | 3.5.4.12 | WP_090986047.1 | -
DCTP deaminase | CTP + H+ + H2O → Ammonium + UTP | cytosol | 3.5.4.13 | dcd | -
ITP:cytidine 5'-phosphotransferase | Cytidine + ITP → CMP + H+ + IDP | cytosol | 2.7.1.48 | WP_090987032.1 | -
Pyruvate kinase(5) | H+ + IDP + Phosphoenolpyruvate → ITP + Pyruvate | cytosol | 2.7.1.40 | pyk | -
Uridine kinase (ITP:Uridine) | ITP + Uridine → H+ + IDP + UMP | cytosol | 2.7.1.48 | WP_090987032.1 | -

Genes: WP_090986047.1, dcd, WP_090987032.1, pyk